Organism: Gossypium lobatum. Proteins placed by automatic annotation (unreviewed entries).

Other members. Genes: Golob_023418 (A0A7J8LJK6), Golob_009940 (A0A7J8MK82), Golob_006006 (A0A7J8MV67)

Pathway: phosphatidylcholine biosynthesis (phospholipid metabolism) in Gossypium lobatum.
